DUSP7: predicted functional interactions
Reactome functional interaction network. Organism: Homo sapiens.

DUSP7 has a predicted functional interaction (classifier score) with DUSP10 (0.89), DUSP16 (0.89), DUSP2 (0.91), DUSP4 (0.91), DUSP5 (0.88), DUSP6 (0.98), DUSP8 (0.94), DUSP9 (0.98).